UDP-alpha-D-glucuronate biosynthesis in Sphaerulina musiva SO2202

Class: Nucleotide-sugar biosynthesis. Proteins placed by automatic annotation (unreviewed entries).

Sub-pathway: UDP-alpha-D-glucuronate from UDP-alpha-D-glucose
Step 1 of 1: UDP-glucose 6-dehydrogenase (EC 1.1.1.22). Genes: SEPMUDRAFT_151516 (N1QG61)
  UDP-alpha-D-glucose + 2 NAD(+) + H2O = UDP-alpha-D-glucuronate + 2 NADH + 3 H(+) [RHEA:23596]
